L-kynurenine degradation in Microbacterium hominis

Class: Amino-acid degradation. Proteins placed by automatic annotation (unreviewed entries).

Sub-pathway: L-alanine and anthranilate from L-kynurenine
Step 1 of 1: kynureninase (EC 3.7.1.3). Genes: HQM25_01430 (A0A7D4TDL7)
  3-hydroxy-L-kynurenine + H2O = 3-hydroxyanthranilate + L-alanine + H(+) [RHEA:25143]
  L-kynurenine + H2O = anthranilate + L-alanine + H(+) [RHEA:16813]
